Ether lipid biosynthesis in Anopheles christyi

Class: Glycerolipid metabolism. Proteins placed by automatic annotation (unreviewed entries).

Other members. Genes: ACHR004133 (A0A182K051)
